Pathway: Sulfur relay system - Massilia antarctica
KEGG pathway manc04122
Organism: Massilia antarctica (Prokaryotes > Bacteria > Betaproteobacteria > Massilia)
Derived from the reference map by orthology, which does not show that the pathway is active here.
Class: Genetic Information Processing > Folding, sorting and degradation

Ubiquitin and ubiquitin-like proteins (Ubls) are signalling messengers that control many cellular functions, such as cell proliferation, apoptosis, and DNA repair. It is suggested that Ub-protein modification evolved from prokaryotic sulfurtransfer systems. Molybdenum cofactor (Moco) and thiamin are sulfur-containing cofactors whose biosynthesis includes a key sulfur transfer step that uses unique sulfur carrier proteins, MoaD and ThiS. Ubiquitin, MoaD, and ThiS are all structurally related proteins whose C-termini are activated through adenylation by homologous E1-like enzymes. s2T biosynthesis may share similar chemistry with Moco and thiamin synthesis. In Saccharomyces cerevisiae, Urm1 and Uba4 function as part of a ubl protein conjugation system, though they have sequence homology to bacterial sulfur-transfer enzymes and the ability to function in sulfur transfer.

Interactions and regulation (reference wiring, genes placed by orthology)
* Key: -> activation, -| inhibition, => induced expression, =| repressed expression, --- binding, -+- dissociation, ..> indirect effect, -/- lost interaction, ... state change.
* IV454_10010 [iscS]/IV454_30985 [iscS] -> IV454_13445 [TST]
* IV454_10010 [iscS]/IV454_30985 [iscS] -> IV454_15800 [tusA]
* moaD/IV454_09110 [moaD] --- moeB
* moaD/IV454_09110 [moaD] -> moaE
* IV454_27510 [ynjE] is linked to IV454_10010 [iscS]/IV454_30985 [iscS] (relation type not given)
* IV454_10010 [iscS]/IV454_30985 [iscS] -> moeB

Genes
* IV454_10010: aminotransferase class V-fold PLP-dependent enzyme [K04487; EC 2.8.1.7]
* IV454_30985: IscS subfamily cysteine desulfurase [K04487; EC 2.8.1.7]
* IV454_13445: sulfurtransferase [K01011; EC 2.8.1.1, 2.8.1.2]
* IV454_15800: sulfurtransferase TusA family protein [K04085; EC 2.8.1.-]
* mnmA (IV454_05400): tRNA 2-thiouridine(34) synthase MnmA [K00566; EC 2.8.1.13]
* moaE (IV454_18280): molybdopterin synthase catalytic subunit MoaE [K03635; EC 2.8.1.12]
* moaA (IV454_01035): GTP 3',8-cyclase MoaA [K03639; EC 4.1.99.22]
* moaA (IV454_25175): GTP 3',8-cyclase MoaA [K03639; EC 4.1.99.22]
* IV454_09110: MoaD/ThiS family protein [K03636]
* moaD (IV454_24850): molybdopterin converting factor subunit 1 [K03636]
* IV454_27510: sulfurtransferase [K21028; EC 2.8.1.11]
* moeB (IV454_09430): molybdopterin-synthase adenylyltransferase MoeB [K21029; EC 2.7.7.80]
* moaC (IV454_04365): cyclic pyranopterin monophosphate synthase MoaC [K03637; EC 4.6.1.17]
* mog (IV454_03740): molybdopterin adenylyltransferase [K03831; EC 2.7.7.75]
* thiS (IV454_13315): sulfur carrier protein ThiS [K03154]
